# Chromatin organisation > nucleosome remodeling > SWI/SNF chromatin remodeling complexes > core modules > component SWP73

Organism: Ananas comosus
Source: MapMan bin assignment (PLAZA 5.0)

Genes assigned to this bin (1):
- Aco003711

Identifier: 12.4.1.1.3
Parent bin: Chromatin organisation > nucleosome remodeling > SWI/SNF chromatin remodeling complexes > core modules
